Chromatin organisation > post-translational histone modification > histone methylation > JmjC-domain histone demethylase activities > histone demethylase (PKDM7)
Physcomitrium patens, MapMan bin assignment (MapMan store resource 542)

Identifier: 12.3.1.4.5
Parent bin: Chromatin organisation > post-translational histone modification > histone methylation > JmjC-domain histone demethylase activities

Genes assigned to this bin (1):
- pp3c16_4220v3.1
